Histidine biosynthesis in Candidatus Brocadia pituitae

Genome GCA_017347445.1 (Planctomycetota); 10 of 11 orthologous groups present.

- PrsA, Phosphoribosylpyrophosphate synthetase (COG0462; EC 2.7.6.1): BPIT_00450 (BBO15753.1, 323 aa)
- HisG, ATP phosphoribosyltransferase (COG0040; EC 2.4.2.17): BPIT_15540 (BBO17262.1, 290 aa)
- HisI1, Phosphoribosyl-AMP cyclohydrolase (COG0139; EC 3.5.4.19): BPIT_06380 (BBO16346.1, 127 aa)
- HisA, Phosphoribosylformimino-5-aminoimidazole carboxamide ribonucleotide (ProFAR) isomerase (COG0106; EC 5.3.1.16): BPIT_13970 (BBO17105.1, 243 aa)
- HisF, Imidazole glycerol-phosphate, synthase subunit (COG0107; EC 4.3.2.10): BPIT_02470 (BBO15955.1, 257 aa)
- HisH, Imidazole glycerol-phosphate synthase, glutamine amidotransferase subunit (COG0118; EC 4.3.2.10): BPIT_13980 (BBO17106.1, 207 aa)
- HisB2, Imidazole glycerol-phosphate dehydratase (COG0131; EC 4.2.1.19): BPIT_30030 (BBO18711.1, 196 aa)
- HisB1/GmhB, Histidinol phosphatase, HAD superfamily (COG0241; EC 3.1.3.15): BPIT_13630 (BBO17071.1, 188 aa)
- HIS2, Histidinol phosphatase, PHP family (COG1387; EC 3.1.3.15): BPIT_10310 (BBO16739.1, 533 aa), BPIT_25400 (BBO18248.1, 213 aa)
- HisD, Histidinol dehydrogenase (COG0141; EC 1.1.1.23): BPIT_30010 (BBO18709.1, 446 aa)
Not found in this genome: HisI2 (COG0140)
